Organism: Salvia bowleyana
Source: MapMan bin assignment (PLAZA 5.0)

Genes assigned to this bin (1):
- SalBow3G3626

MapMan bin: Cell wall organisation > Casparian strip formation > regulatory protein (ESB1)
Identifier: 21.10.2
Parent bin: Cell wall organisation > Casparian strip formation
